# Inositol phosphate metabolism - Cronobacter condimenti
KEGG pathway ccon00562
Organism: Cronobacter condimenti (Prokaryotes > Bacteria > Enterobacteria > Cronobacter)
Projected from a reference pathway through KEGG orthologs, so not all of it need apply to this organism.
Class: Metabolism > Carbohydrate metabolism

[Reactions]
* 1D-myo-Inositol 3-phosphate => myo-Inositol. 1D-myo-Inositol 3-phosphate + H2O <=> myo-Inositol + Orthophosphate (R01187, EC 3.1.3.25). Catalysed by myo-inositol-1(or 4)-monophosphatase: AFK62_14840.
* Inositol 1-phosphate => myo-Inositol. Inositol 1-phosphate + H2O <=> myo-Inositol + Orthophosphate (R01185, EC 3.1.3.25). Catalysed by myo-inositol-1(or 4)-monophosphatase: AFK62_14840.
* myo-Inositol <=> 2,4,6/3,5-Pentahydroxycyclohexanone. myo-Inositol + NAD+ <=> 2,4,6/3,5-Pentahydroxycyclohexanone + NADH + H+ (R01183, EC 1.1.1.18). Catalysed by myo-inositol 2-dehydrogenase / D-chiro-inositol 1-dehydrogenase: AFK62_04565.
* 2,4,6/3,5-Pentahydroxycyclohexanone <=> 3D-3,5/4-Trihydroxycyclohexane-1,2-dione. 2,4,6/3,5-Pentahydroxycyclohexanone <=> 3D-3,5/4-Trihydroxycyclohexane-1,2-dione + H2O (R02782, EC 4.2.1.44). Catalysed by inosose dehydratase: AFK62_04575.
* 3D-3,5/4-Trihydroxycyclohexane-1,2-dione => 5-Deoxy-D-glucuronate. 3D-3,5/4-Trihydroxycyclohexane-1,2-dione + H2O <=> 5-Deoxy-D-glucuronate (R08603, EC 3.7.1.22). Catalysed by 3D-(3,5/4)-trihydroxycyclohexane-1,2-dione acylhydrolase (decyclizing): AFK62_04560.
* 5-Deoxy-D-glucuronate <=> 2-Deoxy-5-keto-D-gluconic acid (R08503, EC 5.3.1.30). Catalysed by 5-deoxy-glucuronate isomerase: AFK62_04545.
* 2-Deoxy-5-keto-D-gluconic acid => 2-Deoxy-5-keto-D-gluconic acid 6-phosphate. 2-Deoxy-5-keto-D-gluconic acid + ATP <=> 2-Deoxy-5-keto-D-gluconic acid 6-phosphate + ADP (R05661, EC 2.7.1.92). Catalysed by 5-dehydro-2-deoxygluconokinase: AFK62_04555.
* 3-Oxopropanoate => Acetyl-CoA. 3-Oxopropanoate + CoA + NAD+ <=> Acetyl-CoA + CO2 + NADH + H+ (R00705, EC 1.2.1.18, 1.2.1.27). Catalysed by malonate-semialdehyde dehydrogenase (acetylating) / methylmalonate-semialdehyde dehydrogenase: AFK62_04540.
* 3-Oxopropanoate => Acetyl-CoA. 3-Oxopropanoate + CoA + NADP+ <=> Acetyl-CoA + CO2 + NADPH + H+ (R00706, EC 1.2.1.18). Catalysed by malonate-semialdehyde dehydrogenase (acetylating) / methylmalonate-semialdehyde dehydrogenase: AFK62_04540.
* Glycerone phosphate => D-Glyceraldehyde 3-phosphate. D-Glyceraldehyde 3-phosphate <=> Glycerone phosphate (R01015, EC 5.3.1.1). Catalysed by triosephosphate isomerase (TIM): AFK62_00765.
* myo-Inositol 4-phosphate => myo-Inositol. myo-Inositol 4-phosphate + H2O <=> myo-Inositol + Orthophosphate (R01186, EC 3.1.3.25). Catalysed by myo-inositol-1(or 4)-monophosphatase: AFK62_14840.
* 1D-chiro-Inositol <=> 1-Keto-D-chiro-inositol. 1D-chiro-Inositol + NAD+ <=> 1-Keto-D-chiro-inositol + NADH + H+ (R09951, EC 1.1.1.369). Catalysed by myo-inositol 2-dehydrogenase / D-chiro-inositol 1-dehydrogenase: AFK62_04565.
* 1-Keto-D-chiro-inositol <=> 2,4,6/3,5-Pentahydroxycyclohexanone (R09952, EC 5.3.99.11). Catalysed by 2-keto-myo-inositol isomerase: AFK62_04535.
